Valine, leucine, and isoleucine metabolism in Erythrobacter longus DSM 6997
Subsystem of EMBL GEMs Erythrobacter longus DSM 6997, a genome-scale metabolic model of Erythrobacter longus DSM 6997. It holds 20 reactions and 18 genes.
The model file names no subsystems; reactions are grouped by the subsystem or pathway that their identifiers have in BiGG, VMH, KEGG or MetaCyc, so a group may be only a fragment of its pathway.

- H2O + (S)-3-Hydroxyisobutyryl-CoA → CoA + H+ + 3-Hydroxy-2-methylpropanoate in the cytosol. 3-hydroxyisobutyryl-CoA hydrolase (EC 3.1.2.4), encoded by WP_051699336.1.
- NAD+ + 3-Hydroxy-2-methylpropanoate → H+ + NADH + (S)-Methylmalonate semialdehyde in the cytosol. 3-hydroxyisobutyrate dehydrogenase (EC 1.1.1.35), encoded by WP_034959564.1.
- H+ + 2 Pyruvate → (S)-2-Acetolactate + CO2 in the cytosol. Acetolactate synthase (EC 2.2.1.6), encoded by WP_034958653.1 or (WP_034957592.1 and WP_051698839.1).
- (R)-2,3-Dihydroxy-3-methylbutanoate + NADP+ ⇌ (S)-2-Acetolactate + H+ + NADPH in the cytosol. Ketol-acid reductoisomerase (2,3-dihydroxy-3-methylbutanoate) (EC 1.1.1.86), encoded by WP_034957590.1.
- O2 + 2 Isobutyryl-CoA → 2 H2O + 2 2-Methylprop-2-enoyl-CoA in the cytosol. Acyl CoA dehydrogenase  isobutyryl CoA (EC 1.3.99.2), encoded by WP_034961600.1.
- (R)-2,3-Dihydroxy-3-methylbutanoate → 3-Methyl-2-oxobutanoate + H2O in the cytosol. Dihydroxy-acid dehydratase (2,3-dihydroxy-3-methylbutanoate) (EC 4.2.1.9), encoded by WP_034957873.1 or WP_034960149.1.
- 3-Methyl-2-oxobutanoate + Acetyl-CoA + H2O → 3-Carboxy-3-hydroxy-4-methylpentanoate + CoA + H+ in the cytosol. 2-isopropylmalate synthase (EC 2.3.3.13), encoded by WP_034957586.1.
- 2-Isopropylmaleate + H2O ⇌ 3-Carboxy-3-hydroxy-4-methylpentanoate in the cytosol. 2-isopropylmalate hydratase (EC 4.2.1.33), encoded by WP_034961242.1 or (WP_034960824.1 and WP_034961242.1).
- H2O + NAD+ + L-Valine ⇌ 3-Methyl-2-oxobutanoate + H+ + NADH + Ammonium in the cytosol. Valine dehydrogenase (EC 1.4.1.23, 1.4.1.9), encoded by WP_034957361.1.
- 2-Oxoglutarate + L-Valine ⇌ 3-Methyl-2-oxobutanoate + L-Glutamate in the cytosol. Valine transaminase (EC 2.6.1.6), encoded by WP_034957710.1 or WP_034958212.1.
- 2-Oxoglutarate + L-Isoleucine ⇌ (S)-3-Methyl-2-oxopentanoate + L-Glutamate in the cytosol. Isoleucine transaminase (EC 2.6.1.42), encoded by WP_034958212.1.
- 2-Oxoglutarate + L-Leucine ⇌ 4-Methyl-2-oxopentanoate + L-Glutamate in the cytosol. Leucine transaminase (EC 2.6.1.67), encoded by WP_034957710.1 or WP_034958212.1.
- H2O + L-Leucine + NAD+ ⇌ 4-Methyl-2-oxopentanoate + H+ + NADH + Ammonium in the cytosol. L leucine dehydrogenase (EC 1.4.1.9), encoded by WP_034957361.1.
- 3-Carboxy-2-hydroxy-4-methylpentanoate + NAD+ → 3-Carboxy-4-methyl-2-oxopentanoate + H+ + NADH in the cytosol. 3-isopropylmalate dehydrogenase (EC 1.1.1.85), encoded by WP_034958200.1.
- 3-Carboxy-4-methyl-2-oxopentanoate + H+ → 4-Methyl-2-oxopentanoate + CO2 in the cytosol. 2-Oxo-4-methyl-3-carboxypentanoate decarboxylation (EC 1.1.1.85), encoded by WP_034958200.1 (can also be spontaneous).
- 3-Carboxy-2-hydroxy-4-methylpentanoate ⇌ 2-Isopropylmaleate + H2O in the cytosol. 3-isopropylmalate dehydratase (EC 4.2.1.33), encoded by WP_034961242.1 or (WP_034960824.1 and WP_034961242.1).
- L-Threonine → 2-Oxobutanoate + Ammonium in the cytosol. L-threonine deaminase (EC 4.3.1.19), encoded by WP_034957400.1 or WP_034959821.1.
- 2-Oxobutanoate + H+ + Pyruvate → (S)-2-Aceto-2-hydroxybutanoate + CO2 in the cytosol. 2-aceto-2-hydroxybutanoate synthase (EC 2.2.1.6), encoded by WP_034958653.1 or (WP_034957592.1 and WP_051698839.1).
- (S)-2-Aceto-2-hydroxybutanoate + H+ + NADPH ⇌ (R)-2,3-Dihydroxy-3-methylpentanoate + NADP+ in the cytosol. Ketol-acid reductoisomerase (2-Acetolactate) (EC 1.1.1.86), encoded by WP_034957590.1.
- (R)-2,3-Dihydroxy-3-methylpentanoate → (S)-3-Methyl-2-oxopentanoate + H2O in the cytosol. Dihydroxy-acid dehydratase (2,3-dihydroxy-3-methylpentanoate) (EC 4.2.1.9), encoded by WP_034957873.1 or WP_034960149.1.

Genes: WP_051699336.1, WP_034958653.1, WP_034957592.1, WP_051698839.1, WP_034961600.1, WP_034957873.1, WP_034960149.1, WP_034959564.1, WP_034958212.1, WP_034958200.1, WP_034961242.1, WP_034960824.1, WP_034957586.1, WP_034957590.1, WP_034957710.1, WP_034957361.1, WP_034957400.1, WP_034959821.1